Ligand: CDH4
Organism: Callithrix jacchus

Receptors in cell-cell communication lists:
- CDH2 (Cadherin-2): listed by ConnectomeDB2025; inferred from the human pair; PMID 10662782
- CDH4: listed by ConnectomeDB2025; inferred from the human pair; PMID 1712604
- KLRG1: listed by ConnectomeDB2025; inferred from the human pair; PMID 16461340